Phosphatidylglycerol biosynthesis in Polynucleobacter kasalickyi

Class: Phospholipid metabolism. Proteins placed by automatic annotation (unreviewed entries).

Sub-pathway: phosphatidylglycerol from CDP-diacylglycerol
Step 2 of 2: phosphatidylglycerophosphatase (EC 3.1.3.27). Genes: SAMN06296008_10834 (A0A1W2A8X1)
  a 1,2-diacyl-sn-glycero-3-phospho-(1'-sn-glycero-3'-phosphate) + H2O = a 1,2-diacyl-sn-glycero-3-phospho-(1'-sn-glycerol) + phosphate [RHEA:33751]
